hydroxylated mugineic acid phytosiderophore biosynthesis

Organism: Zea mays Il14H
Source: MaizeGDB_E2P2_Il14H E2P2 pathway table (computationally predicted pathway/genome database)

Identifier: PWY-5925
Synonyms: MA biosynthesis
Pathway class: Siderophore and Metallophore Biosynthesis
Linked pathways: 2'-deoxymugineate -> 2'-deoxymugineic acid phytosiderophore biosynthesis
Expected taxonomic range: Poales
Expected taxonomic range: Poales
References: PMID 11117263, 8061321, 11346963, 9952442

Summary (from the reference record of this pathway):
Graminaceous plants use the chelating method for iron absorption also referred to as Fe(III)-phytosiderophore transport or strategy II Fe-uptake. Fe-chelating compounds are secreted into the rhizopshere, these compounds have six coordination sites (3 -COOH, 2 -NH and 1 -OH) that bind to Fe. These compounds are called mugineate family siderophores and seven compounds have been identified. Extensive biochemical and physiological studies have resulted in the entire pathway being worked out along with the corresponding genes being cloned [PMID 8061321]. Variations in the amounts of phytosiderophore secreted leading to increased tolerance in some species allows the possibility of engineering the critical enzymes into non-resistant species[PMID 11346963]. Hordeum vulgare secretes very high amounts of mugineate's including the hydroxylated ones 3-epihydroxy-2'-deoxymugineate and 3-epihydroxymugineate and is also the most resistant to Fe-deficieny [PMID 9952442].

Steps:
1. 2'-deoxymugineate + 2-oxoglutarate + dioxygen => H+ + mugineate + succinate + CO2 (EC 1.14.11.24; 1.14.11.24-RXN)
   enzyme: 2'-deoxymugineic-acid 2'-dioxygenase, encoded by Zm00028ab119570, Zm00028ab141070, Zm00028ab196860, Zm00028ab271360, Zm00028ab318450
2. mugineate + 2-oxoglutarate + dioxygen => 3-epihydroxymugineate + succinate + CO2 (EC 1.14.11.25; RXN-7982)
   no enzyme is linked to this step in the database
3. 2'-deoxymugineate + 2-oxoglutarate + dioxygen => 3-epihydroxy-2'-deoxymugineate + succinate + CO2 + H+ (EC 1.14.11.25; RXN-7983)
   no enzyme is linked to this step in the database

Genes (5): Zm00028ab119570, Zm00028ab141070, Zm00028ab196860, Zm00028ab271360, Zm00028ab318450
